# Scf00624.g20182 targets (part 1 of 2)

Organism: Utricularia gibba
Source: PlantRegMap
Method: promoter scan with the factor's binding motif, no further support

Genes with the motif in their promoter (2060):
Scf00090.g7894, Scf00965.g23008, Scf00060.g6206, Scf03677.g26269, Scf00249.g13762, Scf00341.g15850, Scf00093.g8071, Scf00214.g12792, Scf00145.g10422, Scf00188.g11941, Scf00002.g505, Scf00159.g10988, Scf00006.g1131, Scf00620.g20145, Scf00011.g1814, Scf00010.g1641, Scf00116.g9254, Scf00563.g19486, Scf00354.g16135, Scf00026.g3416, Scf00331.g15644, Scf00060.g6164, Scf00416.g17304, Scf00101.g8538, Scf00693.g20861,
Scf00571.g19612, Scf00160.g11030, Scf00763.g21533, Scf01667.g25208, Scf00902.g22612, Scf00438.g17670, Scf00038.g4478, Scf00374.g16509, Scf00506.g18769, Scf00541.g19232, Scf00196.g12174, Scf00303.g15078, Scf01620.g25142, Scf00208.g12620, Scf00228.g13218, Scf00061.g6241, Scf00193.g12098, Scf00041.g4776, Scf00229.g13242, Scf00800.g21871, Scf00285.g14664, Scf00030.g3757, Scf00107.g8825, Scf00449.g17877, Scf00517.g18931,
Scf00381.g16644, Scf00057.g5958, Scf00569.g19578, Scf01596.g25106, Scf00036.g4333, Scf00078.g7238, Scf00047.g5250, Scf01310.g24474, Scf00133.g10012, Scf00003.g735, Scf00159.g11004, Scf00052.g5571, Scf00118.g9383, Scf00891.g22531, Scf00071.g6860, Scf00027.g3503, Scf00095.g8206, Scf00056.g5866, Scf00035.g4220, Scf00005.g985, Scf00025.g3329, Scf00063.g6387, Scf00182.g11735, Scf00231.g13311, Scf00389.g16794,
Scf00122.g9535, Scf04192.g26392, Scf00094.g8165, Scf00160.g11053, Scf00009.g1556, Scf00089.g7879, Scf00818.g22008, Scf00101.g8509, Scf00034.g4123, Scf00024.g3185, Scf00103.g8625, Scf01507.g24960, Scf00090.g7918, Scf00915.g22701, Scf00588.g19814, Scf00042.g4872, Scf01148.g23934, Scf00003.g587, Scf01096.g23698, Scf00583.g19751, Scf00207.g12560, Scf00314.g15296, Scf00371.g16451, Scf01565.g25068, Scf00002.g506,
Scf00150.g10645, Scf00139.g10220, Scf00105.g8687, Scf00017.g2486, Scf00365.g16343, Scf00343.g15881, Scf00398.g16976, Scf00079.g7300, Scf00013.g2037, Scf00129.g9847, Scf01330.g24537, Scf00736.g21292, Scf00199.g12309, Scf00138.g10210, Scf00041.g4705, Scf00068.g6702, Scf00193.g12091, Scf00013.g2018, Scf00406.g17111, Scf00080.g7355, Scf00651.g20473, Scf00035.g4257, Scf00717.g21095, Scf00277.g14468, Scf00383.g16695,
Scf00001.g56, Scf01134.g23864, Scf00556.g19416, Scf00253.g13851, Scf00009.g1533, Scf00098.g8388, Scf00268.g14224, Scf00107.g8803, Scf00140.g10298, Scf01185.g24079, Scf00036.g4306, Scf00772.g21626, Scf00064.g6457, Scf00031.g3879, Scf00063.g6381, Scf00086.g7729, Scf00051.g5522, Scf00351.g16063, Scf00019.g2669, Scf01596.g25103, Scf00004.g795, Scf00925.g22761, Scf00147.g10535, Scf00204.g12489, Scf00555.g19403,
Scf00042.g4850, Scf00206.g12558, ctg19202.g27318, Scf00023.g3132, Scf00674.g20710, Scf00079.g7319, Scf00007.g1212, Scf02269.g25746, Scf00030.g3781, Scf00082.g7454, Scf00382.g16678, Scf00121.g9503, Scf00467.g18159, Scf00020.g2793, Scf00022.g3007, Scf00455.g17963, Scf00300.g14989, Scf00313.g15256, Scf00706.g21002, Scf00493.g18582, Scf02080.g25625, Scf00508.g18786, Scf01596.g25107, Scf00238.g13520, Scf00208.g12598,
Scf00493.g18570, Scf01415.g24758, ctg26104.g27635, Scf00078.g7207, Scf00005.g975, Scf00237.g13491, Scf00175.g11541, Scf00909.g22652, Scf00063.g6382, ctg10905.g26689, Scf00151.g10684, Scf01665.g25200, Scf00191.g12033, ctg28355.g27709, Scf00139.g10219, Scf00371.g16454, Scf00535.g19143, Scf01060.g23514, Scf00804.g21899, Scf00022.g3003, Scf00110.g8956, Scf00745.g21374, Scf00047.g5230, Scf01118.g23797, Scf00052.g5632,
Scf00038.g4525, Scf00578.g19709, Scf00353.g16103, Scf00097.g8327, Scf00074.g7007, Scf00131.g9953, Scf00218.g12942, Scf00669.g20658, Scf00422.g17399, Scf00093.g8058, Scf00080.g7328, Scf00063.g6395, Scf00841.g22166, Scf00027.g3508, Scf00358.g16214, Scf00052.g5587, Scf00473.g18241, Scf00143.g10366, Scf00039.g4611, Scf00662.g20593, Scf00335.g15722, Scf00004.g796, Scf00003.g739, Scf00053.g5678, Scf01824.g25400,
Scf00179.g11658, ctg14286.g26993, Scf00056.g5868, Scf00989.g23147, Scf00877.g22428, Scf00114.g9145, Scf00217.g12888, ctg55266.g28388, Scf00091.g7986, Scf00039.g4555, Scf00016.g2394, Scf00888.g22506, Scf00047.g5274, Scf00008.g1408, Scf00093.g8105, Scf00036.g4364, Scf00078.g7243, Scf01058.g23499, Scf00175.g11550, Scf00011.g1747, Scf00296.g14928, Scf00019.g2684, Scf00131.g9943, Scf00690.g20846, Scf00570.g19583,
Scf00092.g8008, Scf00193.g12074, Scf01808.g25370, Scf00089.g7888, Scf00721.g21134, Scf00081.g7394, Scf00144.g10404, Scf00570.g19582, Scf00358.g16198, Scf00543.g19251, Scf01087.g23660, Scf00043.g4939, Scf01421.g24774, Scf00016.g2288, Scf00360.g16254, ctg16856.g27157, Scf00141.g10323, Scf00018.g2528, Scf00001.g363, Scf00114.g9151, Scf00059.g6093, ctg33011.g27870, Scf00085.g7664, Scf00218.g12956, Scf00016.g2355,
Scf00020.g2767, Scf00004.g818, Scf00010.g1670, Scf00303.g15062, Scf00103.g8612, Scf00078.g7260, Scf00449.g17874, Scf00032.g4010, Scf00116.g9228, Scf00074.g6972, Scf00159.g10985, Scf00225.g13126, Scf00164.g11191, Scf00078.g7245, Scf00401.g17042, Scf00040.g4672, Scf00767.g21574, Scf00035.g4232, Scf00048.g5343, Scf00466.g18129, Scf00085.g7663, Scf00107.g8830, Scf00467.g18150, Scf00283.g14604, Scf00030.g3795,
Scf00053.g5658, ctg12167.g26809, Scf00151.g10682, ctg15699.g27088, Scf01073.g23590, Scf00061.g6222, Scf00014.g2073, Scf00041.g4766, Scf00164.g11186, Scf00034.g4107, Scf00017.g2404, Scf00064.g6463, Scf01508.g24964, Scf00030.g3820, Scf00011.g1785, Scf00416.g17288, Scf00441.g17731, Scf00111.g9029, Scf00068.g6701, Scf00368.g16395, Scf00007.g1329, Scf00119.g9394, Scf00061.g6279, Scf00661.g20576, Scf00375.g16524,
Scf00004.g899, Scf00023.g3095, Scf00098.g8358, Scf00170.g11414, Scf00001.g280, Scf00010.g1588, Scf00572.g19619, Scf00164.g11190, Scf00088.g7788, Scf02863.g26044, Scf00017.g2429, Scf00056.g5933, Scf00051.g5540, Scf00178.g11617, Scf00607.g20028, Scf01148.g23935, Scf00077.g7143, Scf01388.g24676, Scf00018.g2586, Scf00101.g8486, Scf00049.g5363, Scf00238.g13519, Scf00626.g20201, Scf00376.g16534, Scf03206.g26160,
ctg12766.g26865, Scf00380.g16634, Scf00011.g1776, Scf00006.g1097, Scf00008.g1409, Scf00092.g8038, Scf00088.g7801, Scf00060.g6162, Scf00772.g21623, Scf02223.g25723, Scf00035.g4216, Scf00096.g8234, Scf01088.g23666, Scf00001.g142, Scf00721.g21137, Scf00202.g12390, Scf00046.g5121, Scf00818.g22011, Scf00178.g11633, Scf00313.g15259, Scf00019.g2720, Scf00018.g2526, Scf00033.g4053, Scf00005.g1064, Scf00522.g18988,
Scf00255.g13906, Scf00179.g11657, Scf01392.g24687, Scf00026.g3398, Scf00191.g12031, Scf00020.g2784, Scf00049.g5364, Scf00101.g8545, Scf00005.g1040, Scf00296.g14927, Scf00160.g11026, Scf00091.g7982, Scf00109.g8894, Scf00116.g9276, Scf00363.g16302, ctg17984.g27243, Scf00481.g18351, Scf02383.g25820, Scf01275.g24378, Scf00593.g19873, Scf00042.g4797, Scf00406.g17121, Scf00055.g5851, Scf00125.g9692, Scf00349.g16008,
Scf00530.g19067, Scf00531.g19081, Scf00021.g2910, Scf00102.g8594, Scf01713.g25265, Scf01227.g24233, Scf00781.g21698, Scf00118.g9368, Scf00284.g14640, Scf00001.g208, Scf00033.g4055, Scf00790.g21788, Scf00536.g19159, Scf00079.g7269, Scf01256.g24320, Scf00213.g12771, Scf00004.g907, Scf00013.g1998, Scf00540.g19219, Scf00157.g10932, Scf00033.g4042, Scf00016.g2383, Scf02838.g26026, Scf00109.g8898, Scf00004.g883,
Scf00196.g12185, Scf00020.g2835, Scf00110.g8957, Scf00063.g6359, Scf00155.g10820, Scf00060.g6144, Scf00121.g9482, Scf00156.g10848, Scf00437.g17663, Scf00053.g5695, Scf00094.g8140, Scf01347.g24580, Scf00194.g12128, Scf02867.g26046, Scf00127.g9765, Scf00020.g2836, Scf00032.g3996, Scf00690.g20837, ctg30134.g27776, Scf00003.g707, Scf00632.g20277, Scf00001.g362, Scf00030.g3770, Scf00140.g10270, Scf00207.g12584,
Scf00332.g15656, Scf00601.g19961, Scf00003.g623, Scf00058.g6043, Scf00384.g16717, Scf00380.g16628, Scf00092.g8053, Scf00197.g12231, Scf00007.g1325, Scf00066.g6592, Scf04192.g26393, ctg12030.g26793, Scf00660.g20564, Scf03680.g26270, ctg14860.g27036, Scf00511.g18831, Scf00160.g11064, Scf00346.g15956, Scf00500.g18683, Scf01342.g24572, Scf00039.g4598, Scf00163.g11171, Scf00906.g22628, Scf00408.g17160, Scf00308.g15189,
Scf00130.g9900, Scf00193.g12095, Scf00049.g5421, Scf00491.g18557, Scf00008.g1352, Scf00068.g6678, Scf00764.g21540, Scf00021.g2866, Scf02387.g25827, ctg29302.g27744, Scf00576.g19678, Scf00005.g1021, Scf00062.g6301, ctg12732.g26863, Scf01040.g23415, Scf00109.g8897, Scf00410.g17192, Scf00186.g11860, Scf02069.g25615, Scf00096.g8239, ctg23731.g27526, Scf00810.g21946, Scf00224.g13095, Scf00528.g19050, Scf01137.g23887,
Scf00134.g10072, Scf00173.g11506, Scf00031.g3929, Scf00001.g372, Scf01235.g24258, Scf00004.g792, Scf00389.g16785, Scf00080.g7326, Scf00045.g5064, Scf01310.g24473, Scf00591.g19852, Scf01300.g24439, Scf00013.g2033, Scf00062.g6351, Scf00923.g22749, Scf01368.g24636, ctg46440.g28214, Scf00041.g4722, ctg16467.g27134, Scf00018.g2573, Scf02086.g25631, Scf00043.g4892, Scf00483.g18395, Scf00013.g1976, Scf00481.g18358,
Scf00034.g4133, Scf00158.g10940, Scf00100.g8429, Scf01195.g24119, Scf00102.g8555, Scf00285.g14662, Scf00222.g13048, Scf00081.g7440, Scf00055.g5836, Scf00020.g2764, Scf00054.g5792, Scf00040.g4638, Scf00048.g5341, Scf00083.g7536, Scf00010.g1675, Scf00092.g8035, ctg19600.g27341, Scf00005.g1061, Scf00238.g13506, Scf00439.g17706, Scf00036.g4367, Scf00428.g17499, Scf00011.g1726, Scf00035.g4256, Scf00227.g13185,
ctg56632.g28410, Scf00244.g13651, Scf00005.g1003, Scf00114.g9154, ctg10860.g26684, Scf00540.g19222, Scf00648.g20438, Scf00035.g4247, Scf00127.g9768, Scf00028.g3626, Scf03357.g26203, Scf01034.g23380, Scf01636.g25165, Scf00020.g2856, Scf00231.g13312, Scf00182.g11734, Scf00782.g21714, Scf00264.g14134, Scf00009.g1572, Scf00112.g9073, Scf00052.g5638, Scf00530.g19068, Scf00211.g12710, Scf00867.g22361, Scf02215.g25715,
Scf00205.g12502, Scf00554.g19385, Scf01208.g24170, Scf00027.g3475, Scf00034.g4109, Scf00986.g23125, Scf00031.g3913, Scf00117.g9324, Scf00061.g6231, ctg24523.g27564, Scf00346.g15947, Scf00133.g10006, Scf02006.g25564, Scf00318.g15360, ctg48007.g28246, Scf00103.g8635, Scf00064.g6442, Scf00531.g19084, Scf00648.g20437, Scf00001.g29, Scf00012.g1850, Scf00038.g4481, Scf00568.g19560, Scf00169.g11368, Scf01157.g23986,
Scf01658.g25189, Scf01462.g24869, Scf00082.g7495, Scf00448.g17848, Scf00118.g9369, Scf00127.g9775, Scf00149.g10627, Scf00029.g3667, Scf00410.g17191, Scf00657.g20540, Scf00093.g8072, Scf01356.g24606, Scf00513.g18872, Scf00708.g21018, Scf00511.g18832, Scf00130.g9905, Scf00625.g20197, Scf00362.g16291, Scf00558.g19435, Scf00061.g6248, Scf00187.g11876, Scf01114.g23774, Scf00090.g7896, Scf00052.g5575, Scf02043.g25592,
Scf02469.g25869, Scf00168.g11317, Scf00101.g8537, Scf00087.g7771, Scf00795.g21826, Scf00225.g13106, Scf02605.g25934, Scf01564.g25063, Scf00194.g12141, Scf00097.g8298, Scf00506.g18764, Scf00021.g2898, Scf00012.g1926, Scf00194.g12111, Scf00242.g13581, Scf00343.g15899, Scf00001.g9, Scf00052.g5629, Scf00013.g1967, Scf00057.g5963, Scf00094.g8156, Scf00210.g12651, Scf00574.g19645, ctg58266.g28429, Scf00647.g20428,
Scf00393.g16876, Scf00059.g6107, Scf00719.g21109, Scf00012.g1835, Scf00609.g20055, Scf01231.g24243, ctg15478.g27076, Scf00081.g7428, Scf00151.g10674, Scf01458.g24852, Scf00334.g15690, Scf00359.g16227, Scf00095.g8214, Scf00487.g18485, Scf00313.g15249, Scf00041.g4730, Scf00428.g17492, Scf00078.g7223, Scf00376.g16551, Scf04111.g26369, ctg11197.g26712, Scf01675.g25220, Scf00032.g4008, Scf00018.g2578, Scf00212.g12722,
Scf00054.g5770, Scf00564.g19500, Scf00805.g21908, Scf00716.g21092, Scf00161.g11109, Scf00008.g1435, Scf00201.g12364, Scf01310.g24475, Scf00233.g13355, Scf00298.g14976, Scf00027.g3509, ctg53841.g28359, Scf00078.g7235, Scf00019.g2668, Scf00031.g3883, Scf00107.g8807, Scf00446.g17821, Scf00028.g3555, Scf00013.g1973, Scf00006.g1143, Scf00649.g20460, Scf00068.g6679, Scf00468.g18175, Scf00086.g7692, Scf00734.g21264,
ctg52580.g28331, Scf00225.g13128, Scf00008.g1386, Scf00037.g4438, Scf00563.g19487, Scf00036.g4366, Scf00064.g6437, Scf00178.g11626, Scf00001.g320, Scf00060.g6201, Scf00107.g8805, Scf00022.g3002, Scf00052.g5584, Scf00466.g18130, Scf00228.g13197, Scf00061.g6280, Scf00662.g20589, Scf00055.g5834, Scf00445.g17810, Scf00599.g19929, Scf00081.g7400, Scf00798.g21848, Scf02661.g25964, Scf01804.g25366, Scf00198.g12259,
Scf00390.g16816, ctg27422.g27676, Scf01961.g25530, Scf00096.g8277, Scf00571.g19606, Scf00010.g1705, Scf00098.g8385, Scf00124.g9634, Scf00618.g20127, Scf00053.g5644, Scf01973.g25537, ctg57084.g28417, Scf00100.g8466, Scf00169.g11371, Scf00020.g2761, Scf00006.g1090, Scf00022.g3009, Scf00027.g3474, Scf00226.g13160, Scf00148.g10554, Scf00006.g1136, Scf00489.g18531, Scf00084.g7582, Scf00443.g17772, Scf00148.g10566,
Scf00225.g13129, Scf00052.g5635, Scf00250.g13781, Scf00105.g8743, Scf00030.g3823, Scf00012.g1939, Scf00428.g17486, Scf00254.g13901, Scf00081.g7427, Scf00061.g6240, Scf01513.g24976, Scf01004.g23213, Scf00018.g2615, ctg38811.g28048, Scf00208.g12616, Scf00110.g8939, Scf00340.g15827, Scf00532.g19101, Scf00015.g2226, Scf00105.g8723, ctg18280.g27259, Scf00027.g3510, Scf00588.g19813, Scf00223.g13059, Scf00001.g15,
Scf00603.g19990, Scf00008.g1348, Scf00248.g13736, Scf00423.g17421, Scf00951.g22910, Scf00022.g2993, Scf00229.g13245, Scf00094.g8136, Scf00198.g12267, Scf00303.g15082, Scf03611.g26259, Scf04362.g26438, Scf00697.g20911, Scf00118.g9360, Scf00142.g10356, Scf02444.g25849, Scf00016.g2319, Scf00274.g14386, Scf01362.g24617, Scf02151.g25686, Scf01820.g25389, Scf00028.g3546, Scf00038.g4491, Scf00469.g18194, Scf01035.g23390,
Scf00013.g2006, Scf00002.g451, Scf00217.g12904, ctg21552.g27440, Scf02076.g25623, Scf00629.g20237, Scf01327.g24524, Scf00456.g17998, Scf00012.g1905, Scf00209.g12621, Scf00001.g135, Scf04534.g26489, Scf00745.g21373, Scf01232.g24249, Scf00029.g3740, Scf01185.g24078, Scf00691.g20855, Scf00004.g772, Scf00004.g886, Scf00158.g10942, Scf00010.g1674, Scf00062.g6325, Scf00382.g16663, Scf00200.g12356, Scf00032.g3978,
Scf00026.g3420, Scf01665.g25202, Scf00345.g15921, Scf01362.g24619, Scf00156.g10862, Scf00089.g7856, Scf00170.g11427, Scf00053.g5657, Scf02014.g25567, Scf00228.g13217, Scf01855.g25423, Scf00084.g7601, Scf00203.g12429, Scf04452.g26463, Scf00875.g22416, Scf00001.g279, Scf00192.g12041, Scf00222.g13033, Scf01047.g23444, Scf01112.g23767, Scf00207.g12562, Scf00148.g10544, Scf00290.g14770, Scf00126.g9714, Scf00862.g22321,
Scf00303.g15074, Scf00024.g3226, Scf02065.g25611, Scf00289.g14747, Scf00329.g15578, Scf00123.g9616, Scf00262.g14076, Scf01169.g24027, Scf00046.g5147, Scf00072.g6865, Scf01406.g24735, Scf00343.g15875, ctg13775.g26953, Scf00028.g3567, Scf00187.g11911, Scf00065.g6521, Scf00180.g11693, ctg14286.g26994, Scf02294.g25769, Scf01784.g25345, Scf00001.g63, Scf00432.g17568, Scf00455.g17978, Scf00021.g2949, Scf00024.g3183,
Scf00372.g16470, Scf00500.g18678, Scf00466.g18136, Scf00049.g5423, Scf00118.g9333, Scf00107.g8792, Scf00204.g12464, Scf00141.g10321, Scf00042.g4811, Scf00004.g847, Scf00002.g481, Scf00230.g13261, Scf00067.g6643, Scf00243.g13608, Scf00314.g15278, Scf00303.g15063, Scf00017.g2459, Scf00194.g12120, Scf00169.g11375, Scf00187.g11912, Scf00429.g17515, Scf00074.g6973, Scf00541.g19236, Scf00008.g1439, Scf00553.g19382,
Scf01568.g25072, Scf00585.g19779, Scf00573.g19635, Scf00236.g13456, Scf00220.g12992, Scf00096.g8240, Scf00668.g20649, Scf00230.g13286, Scf00185.g11817, Scf00160.g11025, Scf00026.g3419, Scf00913.g22677, Scf00350.g16044, Scf00004.g784, Scf01349.g24590, Scf00014.g2124, ctg38091.g28028, Scf00092.g8036, Scf00297.g14935, ctg21190.g27423, Scf00170.g11416, Scf00026.g3408, Scf00092.g8028, Scf00036.g4295, Scf00036.g4303,
ctg17559.g27197, Scf00032.g3979, Scf00015.g2183, Scf04379.g26447, Scf00028.g3535, ctg61795.g28478, Scf00007.g1211, Scf00046.g5154, ctg44375.g28176, Scf00535.g19140, Scf00416.g17302, Scf00041.g4785, Scf00067.g6613, Scf00512.g18848, Scf00016.g2341, Scf00089.g7882, Scf00029.g3703, Scf00098.g8357, Scf00061.g6278, ctg59875.g28450, Scf00044.g4981, Scf00351.g16054, Scf00062.g6305, Scf00056.g5944, Scf00406.g17120,
ctg10711.g26666, Scf00319.g15381, Scf02746.g25995, Scf00693.g20865, Scf00030.g3806, Scf00361.g16258, Scf00007.g1281, Scf00835.g22117, Scf00105.g8706, Scf00026.g3387, Scf00052.g5585, Scf00133.g10054, Scf00190.g12001, Scf00159.g10981, Scf00107.g8793, Scf00360.g16255, Scf00007.g1287, Scf00049.g5412, Scf00096.g8276, Scf00206.g12533, Scf02154.g25690, Scf00255.g13919, Scf00185.g11800, Scf00559.g19450, Scf00005.g944,
ctg13083.g26890, Scf00297.g14964, Scf03857.g26307, Scf00461.g18071, Scf00061.g6228, Scf00794.g21818, Scf00010.g1619, Scf01080.g23621, Scf01890.g25460, Scf00545.g19296, Scf01515.g24982, Scf00442.g17755, ctg15447.g27074, Scf01435.g24812, Scf00115.g9173, Scf00337.g15755, Scf00008.g1434, Scf00101.g8497, Scf00234.g13409, Scf00772.g21625, Scf00204.g12472, Scf00514.g18873, Scf00012.g1866, Scf01713.g25266, Scf00040.g4653,
Scf00022.g3036, Scf00125.g9676, Scf00394.g16893, Scf00190.g11968, Scf00286.g14696, Scf00023.g3147, Scf01720.g25274, Scf00020.g2768, Scf00081.g7389, Scf00313.g15260, Scf00508.g18785, Scf00100.g8432, ctg47545.g28233, Scf00069.g6758, Scf00204.g12490, Scf00029.g3652, Scf00575.g19664, Scf01508.g24963, Scf02133.g25674, Scf00031.g3927, Scf00087.g7778, Scf00078.g7242, Scf00559.g19451, Scf03041.g26105, Scf00117.g9295,
Scf00080.g7346, Scf00777.g21663, Scf00360.g16239, Scf00362.g16288, Scf00011.g1759, Scf01237.g24264, Scf00382.g16676, Scf02405.g25837, Scf00004.g843, Scf00006.g1184, Scf00518.g18938, Scf01322.g24506, Scf01490.g24919, Scf00288.g14727, Scf00798.g21843, Scf00325.g15506, Scf00035.g4194, Scf02022.g25575, Scf00705.g20988, Scf00467.g18158, Scf00827.g22066, Scf01401.g24721, Scf00105.g8697, Scf00360.g16251, Scf00149.g10608
